A KEGG organism pathway
Organism: Panicum hallii (Hall's panicgrass) (Eukaryotes > Plants > Monocots > Grass family)
Genes are placed on KEGG's reference pathway by orthology. The organism may not use every step.

Reaction sequence 1
(1) 1-Phosphatidyl-D-myo-inositol => (GlcNAc)1 (Ino-P)1. UDP-N-acetyl-D-glucosamine + 1-Phosphatidyl-D-myo-inositol <=> UDP + G00143 (R05916, EC 2.4.1.198). Catalysed by phosphatidylinositol N-acetylglucosaminyltransferase subunit A: 112879674, 112880068; phosphatidylinositol N-acetylglucosaminyltransferase subunit H: 112886305, 112893894; phosphatidylinositol N-acetylglucosaminyltransferase subunit C: 112878777; phosphatidylinositol N-acetylglucosaminyltransferase subunit Q: 112897092; phosphatidylinositol N-acetylglucosaminyltransferase subunit P: 112900308; dolichol phosphate-mannose biosynthesis regulatory protein: 112902768.
(2) (GlcNAc)1 (Ino-P)1 => (GlcN)1 (Ino-P)1. G00143 + H2O <=> G00144 + Acetate (R05917, EC 3.5.1.89). Catalysed by N-acetylglucosaminylphosphatidylinositol deacetylase: 112899762.
(3) (GlcN)1 (Ino-P)1 => (GlcN)1 (Ino(acyl)-P)1. G00144 + Palmitoyl-CoA <=> G00145 + CoA (R05918, EC 2.3.-.-). Catalysed by glucosaminylphosphatidylinositol acyltransferase: 112875257.
(4) (GlcN)1 (Ino(acyl)-P)1 => (GlcN)1 (Ino(acyl)-P)1 (Man)1. Dolichyl phosphate D-mannose + G00145 <=> Dolichyl phosphate + G00146 (R05919, EC 2.4.1.-). Catalysed by GPI mannosyltransferase 1 subunit M: 112880721; GPI mannosyltransferase 1 subunit X: 112884025.
(5) (GlcN)1 (Ino(acyl)-P)1 (Man)1 <=> (GlcN)1 (Ino(acyl)-P)1 (Man)2. G00146 + Dolichyl phosphate D-mannose <=> G13128 + Dolichyl phosphate (R12350, EC 2.4.1.-). Catalysed by GPI mannosyltransferase 2: 112886136.
(6) (GlcN)1 (Ino(acyl)-P)1 (Man)2 <=> (GlcN)1 (Ino(acyl)-P)1 (Man)2 (EtN)1 (P)1. G13128 + Phosphatidylethanolamine <=> G00148 + 1,2-Diacyl-sn-glycerol (R12351, EC 2.7.-.-). Catalysed by GPI ethanolamine phosphate transferase 1: 112874767.
(7) (GlcN)1 (Ino(acyl)-P)1 (Man)2 (EtN)1 (P)1 => (GlcN)1 (Ino(acyl)-P)1 (Man)3 (EtN)1 (P)1. Dolichyl phosphate D-mannose + G00148 <=> Dolichyl phosphate + G00149 (R05922, EC 2.4.1.-). Catalysed by GPI mannosyltransferase 3: 112875434.
(8) (GlcN)1 (Ino(acyl)-P)1 (Man)3 (EtN)1 (P)1 => (GlcN)1 (Ino(acyl)-P)1 (Man)3 (EtN)2 (P)2. Phosphatidylethanolamine + G00149 <=> 1,2-Diacyl-sn-glycerol + G13044 (R08107, EC 2.7.-.-). Catalysed by GPI ethanolamine phosphate transferase 2/3 subunit F: 112873823; GPI ethanolamine phosphate transferase 3 subunit O: 112893180.
(9) (GlcN)1 (Ino(acyl)-P)1 (Man)3 (EtN)2 (P)2 => (GlcN)1 (Ino(acyl)-P)1 (Man)3 (EtN)3 (P)3. Phosphatidylethanolamine + G13044 <=> 1,2-Diacyl-sn-glycerol + G13152 (R12702, EC 2.7.-.-). Catalysed by GPI ethanolamine phosphate transferase 2/3 subunit F: 112873823; ethanolamine phosphate transferase 2 subunit G: 112878833.

Reaction sequence 2 (genes listed for only part of it)
(1) C22970 => C22971. C22970 + H2O <=> C22971 + Hexadecanoic acid (R13398, EC 3.-.-.-). Catalysed by GPI inositol-deacylase: 112883130.
(2) C22971 => C22963. C22971 + H2O <=> C22963 + Ethanolamine phosphate (R13399, EC 3.1.-.-). Catalysed by ethanolamine phosphate phosphodiesterase: 112874321, 112889663.
(3) C22963 => C22964. C22963 + H2O <=> C22964 + Unsaturated fatty acid (R13394, EC 3.1.1.-). Catalysed by post-GPI attachment to proteins factor 3: 112875496, 112883976, 112894408.
(4) C22964 => C22965. Reaction R13396. No gene is listed for this step.

Further reactions
- (GlcN)1 (Ino(acyl)-P)1 (Man)4 (EtN)1 (P)1 + Phosphatidylethanolamine => (GlcN)1 (Ino(acyl)-P)1 (Man)4 (EtN)2 (P)2. Phosphatidylethanolamine + G00140 <=> 1,2-Diacyl-sn-glycerol + G00141 (R05923, EC 2.7.-.-). Catalysed by GPI ethanolamine phosphate transferase 2/3 subunit F: 112873823; GPI ethanolamine phosphate transferase 3 subunit O: 112893180.
- (GlcN)1 (Ino(acyl)-P)1 (Man)4 (EtN)2 (P)2 + Phosphatidylethanolamine => (GlcN)1 (Ino(acyl)-P)1 (Man)4 (EtN)3 (P)3. Phosphatidylethanolamine + G00141 <=> 1,2-Diacyl-sn-glycerol + G00151 (R05924, EC 2.7.-.-). Catalysed by GPI ethanolamine phosphate transferase 2/3 subunit F: 112873823; ethanolamine phosphate transferase 2 subunit G: 112878833.
- C22972 => Hexadecanoic acid + C22966. C22972 + H2O <=> C22966 + Hexadecanoic acid (R12687, EC 3.-.-.-). Catalysed by GPI inositol-deacylase: 112883130.
- C22966 => C22967. C22966 + H2O <=> C22967 + Unsaturated fatty acid (R13395, EC 3.1.1.-). Catalysed by post-GPI attachment to proteins factor 3: 112875496, 112883976, 112894408.
- Cerotoyl-CoA + C22967 => C22968. C22967 + Cerotoyl-CoA <=> C22968 + CoA (R13397). Catalysed by membrane-bound O-acyltransferase GUP1_2: 112887405.

Other genes on the map
- 112895589: glycosylphosphatidylinositol anchor attachment 1 protein-like isoform X1 [K05289]
- 112895590: glycosylphosphatidylinositol anchor attachment 1 protein-like isoform X1 [K05289]
- 112895592: glycosylphosphatidylinositol anchor attachment 1 protein-like isoform X1 [K05289]
- 112902254: putative GPI-anchor transamidase [K05290]
- 112895002: GPI transamidase component PIG-S [K05291]
- 112889572: GPI transamidase component PIG-T isoform X1 [K05292]
- 112881604: phosphatidylinositol glycan anchor biosynthesis class U protein-like isoform X1 [K05293]

This pathway is Glycosylphosphatidylinositol (GPI)-anchor biosynthesis - Panicum hallii (Hall's panicgrass).
KEGG pathway phai00563
Class: Metabolism > Glycan biosynthesis and metabolism
